Protein homeostasis > ubiquitin-proteasome system > ubiquitin-fold protein conjugation > ubiquitin conjugation (ubiquitylation) > ubiquitin-ligase E3 activities > RBR-type E3 ligase activities > E3 ubiquitin ligase (RBR-Helicase)
Salvia bowleyana, MapMan bin assignment (PLAZA 5.0)

Identifier: 19.2.2.1.4.4.3
Parent bin: Protein homeostasis > ubiquitin-proteasome system > ubiquitin-fold protein conjugation > ubiquitin conjugation (ubiquitylation) > ubiquitin-ligase E3 activities > RBR-type E3 ligase activities

Genes assigned to this bin (1):
- SalBow1G6336
